Hexose metabolism in Charadrius vociferus

Class: Carbohydrate metabolism. Proteins placed by automatic annotation (unreviewed entries).

Member: aldose 1-epimerase (EC 5.1.3.3). Genes: N301_02052 (A0A0A0AZ81)
  alpha-D-glucose = beta-D-glucose [RHEA:10264]
  alpha-D-galactose = beta-D-galactose [RHEA:28675]
Member: hexokinase (EC 2.7.1.1); glucokinase (EC 2.7.1.2). Genes: N301_13547 (A0A099ZZN0)
  D-glucose + ATP = D-glucose 6-phosphate + ADP + H(+) [RHEA:17825]
  a D-hexose + ATP = a D-hexose 6-phosphate + ADP + H(+) [RHEA:22740]
Member: hexokinase (EC 2.7.1.1); glucokinase (EC 2.7.1.2). Genes: N301_13548 (A0A0A0A1A3), N301_01831 (A0A0A0B0E8)
  D-glucose + ATP = D-glucose 6-phosphate + ADP + H(+) [RHEA:17825]
  a D-hexose + ATP = a D-hexose 6-phosphate + ADP + H(+) [RHEA:22740]
  D-fructose + ATP = D-fructose 6-phosphate + ADP + H(+) [RHEA:16125]
Member: hexokinase (EC 2.7.1.1); glucokinase (EC 2.7.1.2). Genes: N301_00628 (A0A099ZZB0)
  D-glucose + ATP = D-glucose 6-phosphate + ADP + H(+) [RHEA:17825]
  a D-hexose + ATP = a D-hexose 6-phosphate + ADP + H(+) [RHEA:22740]
  D-fructose + ATP = D-fructose 6-phosphate + ADP + H(+) [RHEA:16125]
  D-mannose + ATP = D-mannose 6-phosphate + ADP + H(+) [RHEA:11028]
